# Cell cycle organisation > mitosis and meiosis > meiotic recombination > meiotic double strand break initiation > accessory protein (DFO)

Organism: Malus domestica
Source: MapMan bin assignment (PLAZA 5.0)

Genes assigned to this bin (1):
- MD11G1063300

Identifier: 13.3.5.2.5
Parent bin: Cell cycle organisation > mitosis and meiosis > meiotic recombination > meiotic double strand break initiation
